L-methionine biosynthesis via de novo pathway in Pseudokineococcus lusitanus

Class: Amino-acid biosynthesis. Proteins placed by automatic annotation (unreviewed entries).

Sub-pathway: L-homocysteine from O-succinyl-L-homoserine
Step 1 of 1. Genes: metZ (EDC03_0369, A0A3N1HTB0)
  O-succinyl-L-homoserine + hydrogen sulfide = L-homocysteine + succinate [RHEA:27826]

Sub-pathway: L-homoserine from L-aspartate
Step 1 of 3: aspartate kinase (EC 2.7.2.4). Genes: EDC03_0729 (A0A3N1HQ75)
  L-aspartate + ATP = 4-phospho-L-aspartate + ADP [RHEA:23776]
Step 2 of 3: aspartate-semialdehyde dehydrogenase (EC 1.2.1.11). Genes: asd (EDC03_0728, A0A3N1HQ47)
  L-aspartate 4-semialdehyde + phosphate + NADP(+) = 4-phospho-L-aspartate + NADPH + H(+) [RHEA:24284]
Step 3 of 3: homoserine dehydrogenase (EC 1.1.1.3). Genes: EDC03_1479 (A0A3N1HMZ2)
  L-homoserine + NAD(+) = L-aspartate 4-semialdehyde + NADH + H(+) [RHEA:15757]
  L-homoserine + NADP(+) = L-aspartate 4-semialdehyde + NADPH + H(+) [RHEA:15761]
Step 3 of 3: homoserine dehydrogenase (EC 1.1.1.3). Genes: EDC03_0149 (A0A3N1HSP6)
  L-homoserine + NADP(+) = L-aspartate 4-semialdehyde + NADPH + H(+) [RHEA:15761]

Sub-pathway: L-methionine from L-homocysteine (MetE route)
Step 1 of 1: 5-methyltetrahydropteroyltriglutamate--homocysteine S-methyltransferase (EC 2.1.1.14). Genes: metE (EDC03_2217, A0A3N1HK69)
  5-methyltetrahydropteroyltri-L-glutamate + L-homocysteine = tetrahydropteroyltri-L-glutamate + L-methionine [RHEA:21196]

Sub-pathway: O-acetyl-L-homoserine from L-homoserine
Step 1 of 1: homoserine O-acetyltransferase (EC 2.3.1.31). Genes: metXA (EDC03_3280, A0A3N1G8U3)
  L-homoserine + acetyl-CoA = O-acetyl-L-homoserine + CoA [RHEA:13701]
